A KEGG organism pathway
Organism: Thiorhodovibrio winogradskyi (Prokaryotes > Bacteria > other Gammaproteobacteria > Thiorhodovibrio)
The steps and any description are KEGG's general ones. This genome's genes are matched to them by orthology.

Reaction sequence 1 (genes listed for only part of it):
Step 1: D-Erythrose 4-phosphate <=> 4-Phospho-D-erythronate. Reaction R01825. No gene is listed for this step.
Step 2: 4-Phospho-D-erythronate <=> 2-Oxo-3-hydroxy-4-phosphobutanoate. Reaction R04210. No gene is listed for this step.
Step 3: 2-Oxo-3-hydroxy-4-phosphobutanoate <=> O-Phospho-4-hydroxy-L-threonine. O-Phospho-4-hydroxy-L-threonine + 2-Oxoglutarate <=> 2-Oxo-3-hydroxy-4-phosphobutanoate + L-Glutamate (R05085, EC 2.6.1.52). Catalysed by phosphoserine aminotransferase: serC_1 (Thiowin_02391), serC_2 (Thiowin_03643).
Step 4: O-Phospho-4-hydroxy-L-threonine => 2-Amino-3-oxo-4-phosphonooxybutyrate. O-Phospho-4-hydroxy-L-threonine + NAD+ <=> 2-Amino-3-oxo-4-phosphonooxybutyrate + NADH + H+ (R05681, EC 1.1.1.262). Catalysed by 4-hydroxythreonine-4-phosphate dehydrogenase: pdxA1 (Thiowin_03791).
Step 5: 2-Amino-3-oxo-4-phosphonooxybutyrate => 3-Amino-2-oxopropyl phosphate. 2-Amino-3-oxo-4-phosphonooxybutyrate <=> 3-Amino-2-oxopropyl phosphate + CO2 (R07406, EC 1.1.1.262). Catalysed by 4-hydroxythreonine-4-phosphate dehydrogenase: pdxA1.
Step 6: 3-Amino-2-oxopropyl phosphate => Pyridoxine phosphate. 3-Amino-2-oxopropyl phosphate + 1-Deoxy-D-xylulose 5-phosphate <=> Pyridoxine phosphate + Orthophosphate + 2 H2O (R05838, EC 2.6.99.2). Catalysed by pyridoxine 5-phosphate synthase: pdxJ (Thiowin_02229).
Step 7: Pyridoxine phosphate => Pyridoxal phosphate. Pyridoxine phosphate + Oxygen <=> Hydrogen peroxide + Pyridoxal phosphate (R00278, EC 1.4.3.5). Catalysed by pyridoxamine 5'-phosphate oxidase: pdxH (Thiowin_04023).

Further reactions:
  O-Phospho-4-hydroxy-L-threonine => 4-Hydroxy-L-threonine. O-Phospho-4-hydroxy-L-threonine + H2O <=> 4-Hydroxy-L-threonine + Orthophosphate (R05086, EC 4.2.3.1). Catalysed by threonine synthase: thrC (Thiowin_00884).
  Pyridoxine <=> Pyridoxal. Pyridoxine + Oxygen <=> Pyridoxal + Hydrogen peroxide (R01711, EC 1.4.3.5). Catalysed by pyridoxamine 5'-phosphate oxidase: pdxH.
  Pyridoxamine phosphate => Pyridoxal phosphate. Pyridoxamine phosphate + H2O + Oxygen <=> Pyridoxal phosphate + Ammonia + Hydrogen peroxide (R00277, EC 1.4.3.5). Catalysed by pyridoxamine 5'-phosphate oxidase: pdxH.
  Pyridoxamine <=> Pyridoxal. Pyridoxamine + H2O + Oxygen <=> Pyridoxal + Ammonia + Hydrogen peroxide (R01710, EC 1.4.3.5). Catalysed by pyridoxamine 5'-phosphate oxidase: pdxH.

This pathway is Vitamin B6 metabolism - Thiorhodovibrio winogradskyi.
KEGG pathway twg00750
Class: Metabolism > Metabolism of cofactors and vitamins
